Pathway: Novobiocin biosynthesis - Comamonas sp. B21-038
KEGG pathway comb00401
Organism: Comamonas sp. B21-038 (Prokaryotes > Bacteria > Betaproteobacteria > Comamonas)
Derived from the reference map by orthology, which does not show that the pathway is active here.
Only part of this genome's gene assignments is listed here.
Class: Metabolism > Biosynthesis of other secondary metabolites

## Reactions
* L-Tyrosine <=> 3-(4-Hydroxyphenyl)pyruvate. L-Tyrosine + 2-Oxoglutarate <=> 3-(4-Hydroxyphenyl)pyruvate + L-Glutamate (R00734, EC 2.6.1.1, 2.6.1.57, 2.6.1.9). Catalysed by aspartate aminotransferase: MJ205_04975, MJ205_22380; histidinol-phosphate aminotransferase: hisC (MJ205_00880), MJ205_03455; aromatic-amino-acid transaminase: MJ205_07185.
